Xylan degradation in Natronolimnobius baerhuensis

Class: Glycan degradation. Proteins placed by automatic annotation (unreviewed entries).

Other members. Genes: B2G88_08630 (A0A202E879), B2G88_09960 (A0A202E8X4)
